A KEGG organism pathway
Organism: Magnetospira sp. QH-2 (Prokaryotes > Bacteria > Alphaproteobacteria > Magnetospira)
Derived from the reference map by orthology, which does not show that the pathway is active here.

Reactions
- 1D-myo-Inositol 3-phosphate => myo-Inositol. 1D-myo-Inositol 3-phosphate + H2O <=> myo-Inositol + Orthophosphate (R01187, EC 3.1.3.25). Catalysed by myo-inositol-1(or 4)-monophosphatase: MGMAQ_1373.
- Inositol 1-phosphate => myo-Inositol. Inositol 1-phosphate + H2O <=> myo-Inositol + Orthophosphate (R01185, EC 3.1.3.25). Catalysed by myo-inositol-1(or 4)-monophosphatase: MGMAQ_1373.
- Glycerone phosphate => D-Glyceraldehyde 3-phosphate. D-Glyceraldehyde 3-phosphate <=> Glycerone phosphate (R01015, EC 5.3.1.1). Catalysed by triosephosphate isomerase (TIM): tpiA (MGMAQ_2062).
- myo-Inositol 4-phosphate => myo-Inositol. myo-Inositol 4-phosphate + H2O <=> myo-Inositol + Orthophosphate (R01186, EC 3.1.3.25). Catalysed by myo-inositol-1(or 4)-monophosphatase: MGMAQ_1373.

Name of this pathway: Inositol phosphate metabolism - Magnetospira sp. QH-2
KEGG pathway magq00562
Class: Metabolism > Carbohydrate metabolism
